A KEGG organism pathway
Organism: Neoarius graeffei (lesser salmon catfish) (Eukaryotes > Animals > Fishes > Siluriformes)
Genes are placed on KEGG's reference pathway by orthology. The organism may not use every step.

[Genes]
dhfr (132872911): (RefSeq) dihydrofolate reductase isoform X1 [K00287; EC 1.5.1.3]
zgc:153031 (132887930): zgc:153031 [K00287; EC 1.5.1.3]
mthfd1a (132883103): (RefSeq) C-1-tetrahydrofolate synthase, cytoplasmic isoform X1 [K00288; EC 1.5.1.5, 3.5.4.9, 6.3.4.3]
mthfd1b (132894324): (RefSeq) C-1-tetrahydrofolate synthase, cytoplasmic isoform X1 [K00288; EC 1.5.1.5, 3.5.4.9, 6.3.4.3]
bhmt (132895148): (RefSeq) betaine--homocysteine S-methyltransferase 1 [K00544; EC 2.1.1.5]
zgc:172121 (132885311): uncharacterized protein zgc:172121 [K00547; EC 2.1.1.10]
mtr (132898585): (RefSeq) methionine synthase [K00548; EC 2.1.1.13]
tyms (132893753): (RefSeq) thymidylate synthase [K00560; EC 2.1.1.45]
shmt2 (132885091): (RefSeq) serine hydroxymethyltransferase, mitochondrial [K00600; EC 2.1.2.1]
132900237: serine hydroxymethyltransferase, cytosolic-like [K00600; EC 2.1.2.1]
132900757: serine hydroxymethyltransferase, cytosolic-like isoform X1 [K00600; EC 2.1.2.1]
fpgs (132894735): (RefSeq) LOW QUALITY PROTEIN: folylpolyglutamate synthase, mitochondrial [K01930; EC 6.3.2.17]
mthfs (132899326): (RefSeq) 5,10-methenyltetrahydrofolate synthetase (5-formyltetrahydrofolate cyclo-ligase) [K01934; EC 6.3.3.2]
abcc1 (132868890): (RefSeq) multidrug resistance-associated protein 1 isoform X1 [K05665; EC 7.6.2.3]
132868891: multidrug resistance-associated protein 1-like isoform X1 [K05665; EC 7.6.2.3]
abcc6a (132884774): (RefSeq) multidrug resistance-associated protein 1 [K05665; EC 7.6.2.3]
132882560: ATP-binding cassette sub-family C member 2-like [K05666]
abcc3 (132898188): ATP-binding cassette, subfamily C (CFTR/MRP), member 3 [K05667]
wu:fb13g09 (132882027): ATP-binding cassette, subfamily C (CFTR/MRP), member 5 [K05668]
abcc5 (132887805): ATP-binding cassette, subfamily C (CFTR/MRP), member 5 [K05668]
abcc4 (132884970): ATP-binding cassette, subfamily C (CFTR/MRP), member 4 [K05673]
abcg2b (132866655): ATP-binding cassette, subfamily G (WHITE), member 2 [K05681]
abcg2a (132896675): ATP-binding cassette, subfamily G (WHITE), member 2 [K05681]
slc22a6l (132895025): MFS transporter, OCT family, solute carrier family 22 (organic anion transporter), member 6 [K08203]
slco2b1 (132895631): solute carrier organic anion transporter family, member 2B [K14352]
slc19a1 (132884943): solute carrier family 19 (folate transporter), member 1 [K14609]
zgc:174356 (132894412): MFS transporter, PCFT/HCP family, solute carrier family 46 (folate transporter), member 1 [K14613]
slc46a1 (132901677): MFS transporter, PCFT/HCP family, solute carrier family 46 (folate transporter), member 1 [K14613]
mthfr (132892937): (RefSeq) methylenetetrahydrofolate reductase [K25004; EC 1.5.1.53]

Name of this pathway: Folate transport and metabolism - Neoarius graeffei (lesser salmon catfish)
KEGG pathway ngra04981
Class: Organismal Systems > Digestive system
